CTP biosynthesis via salvage pathway in Anaerocolumna cellulosilytica

Class: Pyrimidine metabolism. Proteins placed by automatic annotation (unreviewed entries).

Sub-pathway: CTP from cytidine
Step 1 of 3: uridine/cytidine kinase (EC 2.7.1.48). Genes: udk (acsn021_18340, A0A6S6R479)
  uridine + ATP = UMP + ADP + H(+) [RHEA:16825]
  cytidine + ATP = CMP + ADP + H(+) [RHEA:24674]
